gene19838-v1.0-hybrid targets
Fragaria vesca, PlantRegMap

Method: promoter motif matches that lie in conserved elements or pass the FunTFBS conservation filter

Targets with a functional binding site (FunTFBS) (15):
gene01872-v1.0-hybrid, gene08293-v1.0-hybrid, gene01356-v1.0-hybrid, gene12806-v1.0-hybrid, gene22944-v1.0-hybrid, gene06072-v1.0-hybrid, gene20495-v1.0-hybrid, gene07653-v1.0-hybrid, gene21055-v1.0-hybrid, gene25857-v1.0-hybrid, gene05891-v1.0-hybrid, gene32251-v1.0-hybrid, gene23696-v1.0-hybrid, gene29256-v1.0-hybrid, gene17883-v1.0-hybrid

Targets with a motif in a conserved element (13):
gene22381-v1.0-hybrid, gene02110-v1.0-hybrid, gene07850-v1.0-hybrid, gene08337-v1.0-hybrid, gene03815-v1.0-hybrid, gene17806-v1.0-hybrid, gene04194-v1.0-hybrid, gene23176-v1.0-hybrid, gene02685-v1.0-hybrid, gene09713-v1.0-hybrid, gene12277-v1.0-hybrid, gene24329-v1.0-hybrid, gene26925-v1.0-hybrid
